# MAPK signaling pathway - fly - Drosophila ananassae
KEGG pathway dan04013
Organism: Drosophila ananassae (Eukaryotes > Animals > Insects > Diptera)
Projected from a reference pathway through KEGG orthologs, so not all of it need apply to this organism.
Class: Environmental Information Processing > Signal transduction

Interactions and regulation (reference wiring, genes placed by orthology)
tsl activates 26514442 [TRK].
aos inhibits 6498429 [SPI].
6498429 [SPI] activates Egfr.
Egfr activates Shc and dos.
Shc activates Sos.
Sos activates Ras85D.
Ras85D activates 6504877 [BRAF].
6504877 [BRAF] binds 14-3-3zeta.
6504877 [BRAF] phosphorylates Dsor1.
Dsor1 phosphorylates rl.
rl inhibits gro and aop by phosphorylation.
rl phosphorylates pnt.
pnt induces expression of pros.
gro represses expression of tll and hkb.
aop represses expression of pros.
kek1 inhibits Egfr.
vap inhibits Ras85D.
6506534 [KRN] activates Egfr.
boss inhibits sev.
sev activates drk, dos and csw.
drk activates dos and Sos.
csw activates drk and dos.
RasGAP1 inhibits Ras85D.
mts dephosphorylates ksr and 6504877 [BRAF].
ksr binds 14-3-3zeta.
cnk activates 6504877 [BRAF].
cnk binds ave.
PTP-ER inhibits rl by dephosphorylation.
msk activates rl.
edl inhibits pnt and aop.
emb inhibits aop.
sina binds ebi.
sina activates eff/6493135 [UBE2D].
eff/6493135 [UBE2D] inhibits ttk by ubiquitination.
Src42A phosphorylates Dok.
Dok activates Shark.
Shark acts indirectly on msn.
msn phosphorylates Tak1/6501067 [MAP3K7]/6501089 [MAP3K7].
Tak1/6501067 [MAP3K7]/6501089 [MAP3K7] phosphorylates hep and Mkk4.
Mkk4 phosphorylates bsk.
bsk phosphorylates Jra.
bsk inhibits aop by phosphorylation.
aop represses expression of dpp, chic and puc.
puc inhibits bsk by dephosphorylation.
Jra binds kay.
hep phosphorylates bsk.
Src64B phosphorylates Dok.
Btk29A phosphorylates Dok.
raw inhibits the complex of Jra + kay.
The complex of Jra + kay induces expression of dpp, chic and puc.
Rac1 group (Rac1, RhoL, Mtl, Rac2) activates msn.
alph inhibits Tak1/6501067 [MAP3K7]/6501089 [MAP3K7] by dephosphorylation.
Cka binds bsk, hep, Jra and kay.
Tab2 binds Tak1/6501067 [MAP3K7]/6501089 [MAP3K7].
Mekk1 phosphorylates lic.
lic phosphorylates p38a/p38b/6501659 [P38].
p38a/p38b/6501659 [P38] phosphorylates Atf-2 and Mef2.
p38a/p38b/6501659 [P38] indirectly induces expression of bi.
Atf-2 induces expression of Duox.
Mef2 induces expression of Sod2.
Ask1 phosphorylates lic.
Tak1/6501067 [MAP3K7]/6501089 [MAP3K7] phosphorylates lic.
dpp activates tkv.
tkv acts indirectly on p38a/p38b/6501659 [P38].

Genes
tsl (6499758): torso-like protein [K12377]
26514442: protein trunk [K20226]
aos (6493397): protein giant-lens [K02104]
6498429: protein spitz [K20229]
6506534: protein spitz [K16691]
Egfr (6495667): epidermal growth factor receptor isoform X1 [K04361; EC 2.7.10.1]
kek1 (6498459): uncharacterized protein LOC6498459 [K20230]
boss (6499585): protein bride of sevenless [K04623]
sev (6503105): protein sevenless [K05088; EC 2.7.10.1]
Shc (6507278): SHC-transforming protein 2 [K06279]
drk (6494044): protein enhancer of sevenless 2B [K04364]
dos (6506868): protein daughter of sevenless [K20231]
csw (6504142): tyrosine-protein phosphatase corkscrew isoform X3 [K07293; EC 3.1.3.48]
Sos (6497087): protein son of sevenless [K03099]
Ras85D (6498854): ras-like protein 1 [K07827]
vap (6502898): ras GTPase-activating protein 1 isoform X1 [K04352]
RasGAP1 (6507314): GTPase-activating protein isoform X2 [K12380]
6504877: raf homolog serine/threonine-protein kinase Raf isoform X2 [K04365; EC 2.7.11.1]
14-3-3zeta (6494877): 14-3-3 protein zeta isoform X1 [K16197]
mts (6504501): serine/threonine-protein phosphatase PP2A [K04382; EC 3.1.3.16]
cnk (6494649): uncharacterized protein LOC6494649 [K17536]
ave (6494204): protein aveugle [K28209]
ksr (6500489): kinase suppressor of Ras 1 [K18529; EC 2.7.11.1]
Dsor1 (6492918): dual specificity mitogen-activated protein kinase kinase dSOR1 isoform X1 [K04368; EC 2.7.12.2]
rl (6496775): mitogen-activated protein kinase ERK-A isoform X3 [K04371; EC 2.7.11.24]
PTP-ER (6494635): uncharacterized protein LOC6494635 [K20220; EC 3.1.3.48]
msk (6506594): importin-7 [K20223]
tll (6505576): protein tailless [K08545]
gro (6499597): protein groucho isoform X1 [K04497]
hkb (6499608): Krueppel-like factor 2 [K12379]
pnt (6500791): ETS-like protein pointed isoform X2 [K02678]
aop (6498118): ets DNA-binding protein pokkuri [K03211]
edl (6495643): uncharacterized protein LOC6495643 [K20232]
emb (6498044): exportin-1 [K14290]
ttk (6505627): protein tramtrack, beta isoform isoform X2 [K09237]
sina (6506572): E3 ubiquitin-protein ligase sina [K04506; EC 2.3.2.27]
ebi (6503347): F-box-like/WD repeat-containing protein ebi [K04508]
6493135: ubiquitin-conjugating enzyme E2-24 kDa [K06689; EC 2.3.2.23]
eff (6500909): ubiquitin-conjugating enzyme E2-17 kDa isoform X1 [K06689; EC 2.3.2.23]
pros (6499650): homeobox protein prospero isoform X2 [K20211]
egr (6494874): protein eiger isoform X4 [K16678]
Dok (6503859): uncharacterized protein LOC6503859 [K20234]
Src42A (6493905): tyrosine-protein kinase Src42A isoform X5 [K08892; EC 2.7.10.2]
Src64B (6507355): tyrosine-protein kinase Src64B [K05704; EC 2.7.10.2]
Btk29A (6498081): tyrosine-protein kinase Btk29A isoform X1 [K07364; EC 2.7.10.2]
Shark (6495609): tyrosine-protein kinase Shark [K17512; EC 2.7.10.2]
msn (6507643): mitogen-activated protein kinase kinase kinase kinase 4 isoform X1 [K08840; EC 2.7.11.1]
Rac1 (6492943): ras-related protein Rac1 [K04392]
RhoL (6498856): ras-like GTP-binding protein RhoL [K04392]
Mtl (6499091): ras-related C3 botulinum toxin substrate 1 [K04392]
Rac2 (6506427): ras-related protein Rac2 [K04392]
CYLD (6496947): ubiquitin carboxyl-terminal hydrolase CYLD isoform X1 [K08601; EC 3.4.19.12]
Tab2 (6496084): histone-lysine N-methyltransferase 2D isoform X1 [K04404]
Tak1 (6498785): mitogen-activated protein kinase kinase kinase 7 [K04427; EC 2.7.11.25]
6501067: mitogen-activated protein kinase kinase kinase 7 [K04427; EC 2.7.11.25]
6501089: putative mitogen-activated protein kinase kinase kinase 7-like [K04427; EC 2.7.11.25]
alph (6505995): protein phosphatase 1B [K04461; EC 3.1.3.16]
hep (6503566): dual specificity mitogen-activated protein kinase kinase hemipterous isoform X1 [K04431; EC 2.7.12.2]
Mkk4 (6499128): dual specificity mitogen-activated protein kinase kinase 4 [K04430; EC 2.7.12.2]
bsk (6496954): stress-activated protein kinase JNK isoform X1 [K04440; EC 2.7.11.24]
Cka (6497396): striatin-4 isoform X1 [K17608]
Jra (6494876): transcription factor AP-1 [K04448]
kay (6506017): transcription factor kayak isoform X3 [K09031]
raw (6497184): uncharacterized protein LOC6497184 isoform X1 [K20235]
dpp (6503287): protein decapentaplegic isoform X2 [K04662]
chic (6497118): profilin isoform X1 [K05759]
puc (6499518): probable rhodanese domain-containing dual specificity protein phosphatase [K20216; EC 3.1.3.16, 3.1.3.48]
tkv (6498327): bone morphogenetic protein receptor type-1B isoform X1 [K13578; EC 2.7.11.30]
Mekk1 (6500649): mitogen-activated protein kinase kinase kinase 4 isoform X1 [K04428; EC 2.7.11.25]
Ask1 (6500408): mitogen-activated protein kinase kinase kinase 15 [K04426; EC 2.7.11.25]
lic (6504087): dual specificity mitogen-activated protein kinase kinase 6 [K04432; EC 2.7.12.2]
p38a (6501658): mitogen-activated protein kinase p38a [K04441; EC 2.7.11.24]
6501659: putative mitogen-activated protein kinase 14C [K04441; EC 2.7.11.24]
p38b (6505703): mitogen-activated protein kinase p38b [K04441; EC 2.7.11.24]
Atf-2 (6496187): cyclic AMP-dependent transcription factor ATF-2 isoform X1 [K04450]
Duox (6497732): dual oxidase [K13411; EC 1.6.3.1, 1.11.1.-]
bi (6502220): optomotor-blind protein isoform X1 [K10176]
Mef2 (6494164): myocyte-specific enhancer factor 2 isoform X1 [K09260]
Sod2 (6496288): superoxide dismutase [Mn], mitochondrial [K04564; EC 1.15.1.1]
